# Cell cycle organisation > mitosis and meiosis > meiotic recombination > meiotic crossover > class I interference-sensitive crossover pathway > SHOC1-PTD heterodimer > component PTD

Organism: Hordeum vulgare
Source: MapMan bin assignment (PLAZA 5.0)

Genes assigned to this bin (1):
- Horvu_MOREX_2H01G085500

Identifier: 13.3.5.5.1.4.1
Parent bin: Cell cycle organisation > mitosis and meiosis > meiotic recombination > meiotic crossover > class I interference-sensitive crossover pathway > SHOC1-PTD heterodimer
